EMBL GEMs Microbacterium yannicii PS01, a genome-scale metabolic model of Microbacterium yannicii PS01: subsystems with one or two reactions
The model file names no subsystems; reactions are grouped by the subsystem or pathway that their identifiers have in BiGG, VMH, KEGG or MetaCyc, so a group may be only a fragment of its pathway.

Aromatic Acid Breakdown
- H+ [periplasm] + 3 Hydroxyphenylacetic acid [periplasm] → H+ [cytosol] + 3 Hydroxyphenylacetic acid [cytosol]. HPA permease, encoded by WP_019180170.1 or WP_019180771.1.
- H+ + NADH + O2 + 3 Hydroxyphenylacetic acid → H2O + NAD+ + 3-4-Dihydroxyphenylacetate in the cytosol. HPA monooxygenase (EC 1.14.14.9), no gene assigned.

Benzoate degradation
- CoA + 3-Oxoadipyl-CoA → Acetyl-CoA + Succinyl-CoA in the cytosol. 3-oxoadipyl-CoA thiolase (EC 2.3.1.174), encoded by WP_019180907.1.

Aminosugars metabolism
- N-Acetyl-D-glucosamine 6-phosphate ⇌ N-Acetyl-D-glucosamine 1-phosphate in the cytosol. Phosphoacetylglucosamine mutase (EC 5.4.2.3), encoded by WP_026059890.1.

Carbohydrate Metabolism
- (S)-2-Acetolactate + H+ → CO2 + R Acetoin in the cytosol. Acetolactate decarboxylase (EC 4.1.1.5), encoded by WP_019180850.1.

Propanoate metabolism
- ATP + CoA + Propionate (n-C3:0) → AMP + Propanoyl-CoA + Diphosphate in the cytosol. Acetyl-CoA synthase (propionate) (EC 6.2.1.17), encoded by WP_019179674.1 or WP_019181615.1.
- CoA + NAD+ + (S)-Methylmalonate semialdehyde → CO2 + NADH + Propanoyl-CoA in the cytosol. (S)-Methylmalonate semialdehyde:NAD+ oxidoreductase (CoA-propanoylating) (EC 1.2.1.27), encoded by WP_019180173.1.

Nucleotides and nucleic acids
- ATP + Deoxycytidine → ADP + DCMP + H+ in the cytosol. Deoxycytidine kinase (EC 2.7.1.145, 2.7.1.213, 2.7.1.74), no gene assigned.

Nucleotide Metabolism
- AMP + Inorganic triphosphate ⇌ ADP + Diphosphate in the cytosol. Adenylate kinase (Inorganic triphosphate) (EC 2.7.4.3), encoded by WP_019181710.1.
- ATP + Ammonium + UTP → ADP + CTP + 2 H+ + Phosphate in the cytosol. CTP synthase  NH3 (EC 6.3.4.2), encoded by WP_019181543.1.

Thiamine metabolism
- 5-amino-1-(5-phospho-D-ribosyl)imidazole + 2 H+ → 4-Amino-5-hydroxymethyl-2-methylpyrimidine + Glycolaldehyde + Phosphate in the cytosol. 4 amino 5 hydroxymethyl 2 methylpyrimidine synthetase, no gene assigned.

IMP Biosynthesis
- 5-amino-1-(5-phospho-D-ribosyl)imidazole + CO2 ⇌ 5-amino-1-(5-phospho-D-ribosyl)imidazole-4-carboxylate + H+ in the cytosol. Phosphoribosylaminoimidazole carboxylase (EC 4.1.1.21), encoded by WP_019179479.1 and WP_026059523.1.

Redox Metabolism
- Hydrogen peroxide + Methanol → Formaldehyde + 2 H2O in the cytosol. Peroxidase (multiple substrates) (EC 1.11.1.7), encoded by WP_019182333.1.
- Formaldehyde + H2O + NAD+ → Formate + 2 H+ + NADH in the cytosol. Aldehyde dehydrogenase  formaldehyde  NAD (EC 1.2.1.46), encoded by WP_019180847.1 or WP_019182161.1 or WP_026059843.1.

Methylglyoxal Metabolism
- Dihydroxyacetone phosphate → Methylglyoxal + Phosphate in the cytosol. Methylglyoxal synthase (EC 4.2.3.3), encoded by WP_019180813.1 (can also be spontaneous).
- H+ + Methylglyoxal + NADPH → Acetol + NADP+ in the cytosol. Aldose reductase (methylglyoxal) (EC 1.1.1.-), encoded by WP_019181082.1 or WP_019181407.1.

Ubiquinone Biosynthesis
- 2-Demethylmenaquinone 8 + S-Adenosyl-L-methionine + H+ → S-Adenosyl-L-homocysteine + Menaquinol 8 in the cytosol. S-adenosylmethione:2-demthylmenaquinone methyltransferase (menaquinone 8), encoded by WP_083866142.1.

Urea cycle/amino group metabolism
- L-Arginine + H2O → Ornithine + Urea in the cytosol. Arginase (EC 3.5.3.1), encoded by WP_019181280.1.

Glycine, serine and threonine metabolism
- Betaine aldehyde + H2O + NAD+ → Glycine betaine + 2 H+ + NADH in the cytosol. Betaine-aldehyde dehydrogenase (EC 1.2.1.8), encoded by WP_019182162.1.
- Glycine + H+ + Lipoylprotein → CO2 + S Aminomethyldihydrolipoylprotein in the cytosol. Glycine-cleavage complex (EC 1.4.4.2), encoded by WP_019181165.1.

Alternate Carbon and Nitrogen source, Amines and Polyamines Metabolism
- Betaine aldehyde + H2O + NADP+ → Glycine betaine + 2 H+ + NADPH in the cytosol. Betaine-aldehyde dehydrogenase (EC 1.2.1.8), encoded by WP_019182162.1.
- H2O + Choline sulfate → Choline + H+ + Sulfate in the cytosol. CHOLINE-SULFATASE-RXN (EC 3.1.6.6), encoded by WP_019180337.1.

Aromatic Compounds Degradation, Toluene Pathway
- O2 + Catechol → 2-Hydroxymuconate semialdehyde in the cytosol. Catechol 2 3 dioxygenase (EC 1.13.11.2), encoded by WP_019180876.1.
- H2O + 2-Hydroxymuconate semialdehyde → Formate + 2 H+ + 2-Oxopent-4-enoate in the cytosol. 2 hydroxymuconic semi aldehyde (EC 3.7.1.9), encoded by WP_019181046.1.

Other Amino Acid Metabolism
- Choline + NAD+ → Betaine aldehyde + H+ + NADH in the cytosol. Choline dehydrogenase (EC 1.1.1.1), encoded by WP_019180068.1 or WP_040568920.1.
- D-Alanine + H2O + O2 → Hydrogen peroxide + Ammonium + Pyruvate in the cytosol. D amino acid oxidase (EC 1.4.3.3), encoded by WP_019182149.1.

Other function
- Choline + FAD → Betaine aldehyde + FADH2 in the cytosol. Choline dehydrogenase  FAD dependent (EC 1.1.99.1), encoded by WP_040568920.1.

Membrane bioenergetics
- 2 H+ [cytosol] + 0.5 O2 [cytosol] + Menaquinol 7 [cytosol] → H2O [cytosol] + 2 H+ [extracellular space] + Menaquinone 7 [cytosol]. Menaquinol oxidase  71 protons, encoded by WP_019178825.1 and WP_026059426.1.
- H+ + NADH + Menaquinone 7 → NAD+ + Menaquinol 7 in the cytosol. NADH dehydrogenase  Menaquinone 7  no proton, encoded by WP_051008062.1.

Pyrimidine metabolism
- CTP + H+ + H2O → Ammonium + UTP in the cytosol. DCTP deaminase (EC 3.5.4.13), encoded by WP_019180435.1.
- ITP + Uridine → H+ + IDP + UMP in the cytosol. Uridine kinase (ITP:Uridine) (EC 2.7.1.48), no gene assigned.

Secondary transporters
- 2-Dehydro-3-deoxy-D-gluconate [extracellular space] + H+ [extracellular space] ⇌ 2-Dehydro-3-deoxy-D-gluconate [cytosol] + H+ [cytosol]. 2-dehydro-3-deoxy-D-gluconate transport via proton symport, reversible, no gene assigned.
- H+ [extracellular space] + D-Sorbitol [extracellular space] → H+ [cytosol] + D-Sorbitol [cytosol]. D sorbitol transport in via proton symport, no gene assigned.

Folate biosynthesis
- Dihydroneopterin → Glycolaldehyde + 2 Amino 4 hydroxy 6 hydroxymethyl 7 8 dihydropteridine in the cytosol. Dihydroneopterin aldolase, no gene assigned.
- Chorismate + Ammonium → 4-amino-4-deoxychorismate + H2O in the cytosol. PABB (EC 2.6.1.85), encoded by WP_019179037.1.

UTP/CTP de novo Synthesis
- (S)-Dihydroorotate + Menaquinone 6 ⇌ Orotate + Menaquinol 6 in the cytosol. DHORD3 (EC 1.3.3.1), encoded by WP_019179346.1.

Phenylacetyl-CoA pathway
- CoA + 2 H2O + 1,2-Dihydroxy-1,2-dihydrophenylacetyl-CoA → (3S)-3-Hydroxyadipyl-CoA + Acetyl-CoA + H+ + H2 in the cytosol. 1,2-Dihydroxy-1,2-dihydrophenylacetyl-CoA Hydratase/Isomerase/Ketothiolase complex, encoded by WP_019179393.1 and WP_019180907.1 and WP_051008134.1.

Methane metabolism
- Formate + NAD+ → CO2 + NADH in the cytosol. Formate dehydrogenase (EC 1.2.1.2), encoded by WP_019178808.1 and WP_019178828.1.

One carbon pool by folate
- 5,6,7,8-Tetrahydrofolate + S Aminomethyldihydrolipoylprotein → 5,10-Methylenetetrahydrofolate + Ammonium + Dihydrolipolprotein in the cytosol. Glycine cleavage complex (EC 2.1.2.10), encoded by WP_019180391.1 or WP_019181167.1.

Glucan Metabolism
- 3 H2O + Beta-1,3/1,4-glucan (Barley, n=4, Glc beta1->3,4 Glc) → 4 D-Glucose in the cytosol. Glucan hydrolysis by beta-1,4- and beta-1,3 glucosidase, encoded by WP_019180783.1 or WP_051008068.1.
- 5 H2O + Beta-1,3/1,4-glucan (Barley, n=6, Glc beta1->3,4 Glc) → 6 D-Glucose in the cytosol. Glucan hydrolysis by beta-1,4- and beta-1,3 glucosidase, encoded by WP_019180783.1 or WP_051008068.1.

Glyoxylate Metabolism
- ATP + (R)-Glycerate → 3-Phospho-D-glycerate + ADP + H+ in the cytosol. Glycerate kinase (EC 2.7.1.31), encoded by WP_019180789.1.
- Glyoxylate + H+ + NADH → Glycolate + NAD+ in the cytosol. Glycolate dehydrogenase (NAD) (EC 1.1.1.79), encoded by WP_019179541.1.

Purine metabolism
- Guanosine + H2O → Guanine + D-Ribose in the cytosol. Gnnuc (EC 3.2.2.8), no gene assigned.
- ATP + IDP → ADP + ITP in the cytosol. Nucleoside diphosphate kinase  ATPIDP (EC 2.7.4.6), encoded by WP_019179060.1.

Glutathione metabolism
- 2 Reduced glutathione + Hydrogen peroxide → Oxidized glutathione + 2 H2O in the cytosol. Glutathione peridoxase (EC 1.11.1.9), encoded by WP_019179008.1.

Tyrosine metabolism
- 2-Hydroxyhepta-2-4-dienedioate ⇌ 2-Oxohept-3-ene-1,7-dioate in the cytosol. 2-hydroxyhepta-2,4-diene-1,7-dioate isomerase, encoded by WP_019179918.1.
- H2O + 2-Oxohept-3-ene-1,7-dioate → 2,4-Dihydroxyhept-2-enedioate in the cytosol. 2-oxo-hept-3-ene-1,7-dioate hydratase (EC 4.2.1.-), encoded by WP_019179383.1.

Channel-type facilitator
- Potassium [cytosol] + H+ [extracellular space] → H+ [cytosol] + Potassium [extracellular space]. Potassium transport out via proton antiport, encoded by WP_019181999.1 or WP_019182000.1 or WP_019182030.1 or WP_040569463.1.
- Nitrite [cytosol] → Nitrite [extracellular space]. Nitrite transport, extracellular, encoded by WP_019179150.1.

Laminarine Metabolism
- H2O + Laminaribiose → 2 D-Glucose in the cytosol. Laminaribiase, encoded by WP_019180783.1 or WP_051008068.1.

Photosynthesis
- H+ + NADPH + 0.5 O2 → H2O + NADP+ in the cytosol. Mehler reaction (EC 1.6.3.2), encoded by WP_019181106.1.

Inositol phosphate metabolism
- D-Glucose 6-phosphate → 1D-myo-Inositol 1-phosphate in the cytosol. Myo Inositol 1 phosphate synthase (EC 5.5.1.4), no gene assigned.

1 2 Propanediol Catabolism
- CoA + NAD+ + Propanal ⇌ H+ + NADH + Propanoyl-CoA in the cytosol. Methylmalonate-semialdehyde dehydrogenase (propanol) (EC 1.2.1.87), encoded by WP_019181465.1.

Inositol Metabolism
- CoA + Malonate semialdehyde + NAD+ → Acetyl-CoA + CO2 + NADH in the cytosol. Methylmalonate-semialdehyde dehydrogenase (malonic semialdehyde) (EC 1.2.1.27), encoded by WP_019180173.1 or WP_019181465.1.

Sugar Metabolism
- Maltoheptaose → Maltooligosyltrehalose in the cytosol. MOTS, encoded by WP_019179143.1.
- H2O + Maltooligosyltrehalose → Maltopentaose + Trehalose in the cytosol. MOTH, encoded by WP_026059472.1.

NAD Metabolism
- ATP + Deamino-NAD+ + L-Glutamine + H2O → AMP + L-Glutamate + H+ + NAD+ + Diphosphate in the cytosol. Nicotinate-mononucleotide adenylyltransferase (EC 6.3.5.1), encoded by WP_019182345.1.
- H2O + NMN → Phosphate + N Ribosylnicotinamide C11H15N2O5 in the cytosol. Nicotinamide ribonucleotide phosphohydrolase (EC 3.1.3.5), no gene assigned.

Nicotinate and nicotinamide metabolism
- H+ + Nicotinate + 5-Phospho-alpha-D-ribose 1-diphosphate → Nicotinate D-ribonucleotide + Diphosphate in the cytosol. NAPRTase (EC 2.4.2.11), encoded by WP_019179835.1.

Other
- H+ + Ammonia ⇌ Ammonium in the cytosol. Ammomnium proton dissociation, spontaneous (no gene).

Biomass and maintenance functions
- ATP + H2O → ADP + H+ + Phosphate in the cytosol. Nucleoside-triphosphatase (ATP) (EC 3.6.4.9), encoded by WP_019180318.1 or WP_019181895.1 or WP_019182236.1.
- ATP + H2O → ADP + H+ + Phosphate in the cytosol. ATP maintenance requirement (EC 3.6.1.15, 3.6.1.3, 3.6.1.5), spontaneous (no gene).

Sulfur metabolism
- H2O + 3'-Phosphoadenylyl sulfate → 2 H+ + Adenosine 3',5'-bisphosphate + Sulfate in the cytosol. PAPSSH (EC 3.6.2.2), no gene assigned.

TCA cycle
- ATP + Bicarbonate + Pyruvate → ADP + H+ + Oxaloacetate + Phosphate in the cytosol. Pyruvate carboxylase (EC 6.4.1.1), encoded by WP_019180631.1 or WP_019181583.1.
- NAD+ + Dihydrolipoamide → H+ + NADH + Lipoamide in the cytosol. Pyruvate dehydrogenase (dihydrolipoamide dehydrogenase) reversible (EC 1.8.1.4), encoded by WP_019181574.1 or (WP_019179466.1 and WP_026059429.1).

Gluconeogenesis
- H+ + Pyruvate + Lipoamide → CO2 + S-Acetyldihydrolipoamide in the cytosol. Pyruvate dehydrogenase (lipoamide) (EC 1.2.4.1), encoded by WP_019180140.1 or WP_019181574.1 or (WP_019179256.1 and WP_019179257.1).
- CoA + S-Acetyldihydrolipoamide ⇌ Acetyl-CoA + Dihydrolipoamide in the cytosol. Pyruvate dehydrogenase (dihydrolipoamide) reversible (EC 2.3.1.12), encoded by WP_019179255.1.

Phenylalanine metabolism
- H2 + O2 + Phenylacetyl-CoA → 1,2-Dihydroxy-1,2-dihydrophenylacetyl-CoA in the cytosol. Phenylacetyl-CoA oxygenase/reductase, encoded by WP_019179395.1 and WP_019179396.1 and WP_019179397.1 and WP_019179398.1 and WP_019179399.1.

Respiration
- ATP + Diphosphate → ADP + Inorganic triphosphate in the cytosol. Polyphosphate kinase, encoded by WP_019179633.1 or WP_019180196.1.
- ATP + Phosphate → ADP + Diphosphate in the cytosol. Polyphosphate kinase, encoded by WP_019179633.1.

CoA Biosynthesis
- D-4'-Phosphopantothenate + ATP + L-Cysteine → N-((R)-4-Phosphopantothenoyl)-L-cysteine + AMP + H+ + Diphosphate in the cytosol. 4'-Phosphopantothenate:L-cysteine ligase (EC 6.3.2.5), encoded by WP_019182164.1.

Alternate Carbon source
- H2O + Raffinose → D-Fructose + Melibiose in the periplasm. Raffinose hydrolase (EC 3.2.1.26), no gene assigned.

Fructose and mannose metabolism
- H+ [extracellular space] + L-Rhamnose [extracellular space] → H+ [cytosol] + L-Rhamnose [cytosol]. L-rhamnose transport via proton symport, no gene assigned.
- NAD+ + D-Sorbitol → D-Fructose + H+ + NADH in the cytosol. D sorbitol dehydrogenase  D fructose producing (EC 1.1.1.15), encoded by WP_019179602.1 or WP_083866165.1 or WP_083866171.1.

Nucleotides
- ATP + H+ + Sulfate → Adenosine 5'-phosphosulfate + Diphosphate in the cytosol. Sulfate adenylyltransferase (EC 2.7.7.4), encoded by WP_019180422.1 and WP_019180423.1.

Cofactor Metabolism
- Isochorismate + Succinic semialdehyde → 2-Succinyl-6-hydroxy-2,4-cyclohexadiene-1-carboxylate + Pyruvate in the cytosol. SHCHCS, encoded by WP_019179634.1.
- Fe2+ + Sirohydrochlorin 2 → 2 H+ + Siroheme in the cytosol. SHCHF2, encoded by WP_040568964.1.

Oxidoreduction of electron transfer metabolites
- H+ + NADPH + Succinyl-CoA ⇌ CoA + NADP+ + Succinic semialdehyde in the cytosol. Succinyl-coA reductase (NADPH) (EC 1.2.1.76), encoded by WP_019180182.1.

FUM transport
- Succinate [cytosol] + Fumarate [extracellular space] ⇌ Fumarate [cytosol] + Succinate [extracellular space]. Succinate:fumarate antiporter, encoded by WP_019178941.1.

Lipopolysaccharide biosynthesis
- DTDP-L-rhamnose + NADP+ ⇌ DTDP-4-dehydro-6-deoxy-L-mannose + H+ + NADPH in the cytosol. DTDP-4-dehydrorhamnose reductase (EC 1.1.1.133), encoded by WP_051008046.1.

Cofactor and Prosthetic Group Metabolism
- Hydrogen peroxide + Reduced thioredoxin → 2 H2O + Oxidized thioredoxin in the cytosol. Hydrogen peroxide reductase (thioredoxin) (EC 1.11.1.16), encoded by WP_019179008.1 or (WP_019179120.1 and WP_019182237.1) or (WP_019181667.1 and WP_019182237.1).

Tryptophan metabolism
- 2-Oxoglutarate + L-Tryptophan ⇌ L-Glutamate + Indolepyruvate in the cytosol. Tryptophan transaminase (EC 2.6.1.27), encoded by WP_019179030.1 or WP_019181188.1 or WP_019181756.1.

UREA CYCLE
- 2 H+ + H2O + Urea → CO2 + 2 Ammonium in the cytosol. Urease (EC 3.5.1.5), encoded by WP_019180445.1 and WP_019180446.1 and WP_019180447.1.

Transport, ABC system
- ATP [cytosol] + H2O [cytosol] + Urea [periplasm] → ADP [cytosol] + H+ [cytosol] + Phosphate [cytosol] + Urea [cytosol]. Urea transport via ABC system (periplasm), encoded by WP_019180440.1 and WP_019180442.1 and WP_019180444.1 and WP_051008082.1 and WP_083866186.1.